Hydrogen sulfide biosynthesis in Pseudofrankia inefficax

Class: Sulfur metabolism. Proteins placed by automatic annotation (unreviewed entries).

Sub-pathway: sulfite from sulfate
Step 1 of 3: sulfate adenylyltransferase (EC 2.7.7.4). Genes: cysD (FraEuI1c_3310, E3IVF8), cysD (FraEuI1c_2824, E3J7U7), cysD (FraEuI1c_5542, E3JC72), cysD (FraEuI1c_4397, E3JDA9)
  sulfate + ATP + H(+) = adenosine 5'-phosphosulfate + diphosphate [RHEA:18133]
Step 1 of 3: sulfate adenylyltransferase (EC 2.7.7.4); adenylyl-sulfate kinase (EC 2.7.1.25). Genes: cysN (FraEuI1c_3309, E3IVF7), cysC (FraEuI1c_2825, E3J7U8), cysC (FraEuI1c_5543, E3JC73), cysC (FraEuI1c_4396, E3JDA8)
  sulfate + ATP + H(+) = adenosine 5'-phosphosulfate + diphosphate [RHEA:18133]
  adenosine 5'-phosphosulfate + ATP = 3'-phosphoadenylyl sulfate + ADP + H(+) [RHEA:24152]
